Valine, leucine, and isoleucine metabolism in Escherichia vulneris NBRC 102420
Subsystem of EMBL GEMs Escherichia vulneris NBRC 102420, a genome-scale metabolic model of Escherichia vulneris NBRC 102420. It holds 16 reactions and 19 genes.
The model file names no subsystems; reactions are grouped by the subsystem or pathway that their identifiers have in BiGG, VMH, KEGG or MetaCyc, so a group may be only a fragment of its pathway.

- (R)-2,3-Dihydroxy-3-methylbutanoate → 3-Methyl-2-oxobutanoate + H2O in the cytosol. Dihydroxy-acid dehydratase (2,3-dihydroxy-3-methylbutanoate) (EC 4.2.1.9), encoded by WP_042395021.1.
- 3-Methyl-2-oxobutanoate + Acetyl-CoA + H2O → 3-Carboxy-3-hydroxy-4-methylpentanoate + CoA + H+ in the cytosol. 2-isopropylmalate synthase (EC 2.3.3.13), encoded by WP_042387623.1 or WP_042390428.1.
- 2-Isopropylmaleate + H2O ⇌ 3-Carboxy-3-hydroxy-4-methylpentanoate in the cytosol. 2-isopropylmalate hydratase (EC 4.2.1.33), encoded by WP_042390423.1 and WP_042390425.1.
- 2-Oxoglutarate + L-Valine ⇌ 3-Methyl-2-oxobutanoate + L-Glutamate in the cytosol. Valine transaminase (EC 2.6.1.6), encoded by WP_042395023.1.
- 3-Methyl-2-oxobutanoate + L-Alanine → Pyruvate + L-Valine in the cytosol. Valine-pyruvate aminotransferase (EC 2.6.1.66), encoded by WP_042392206.1 or avtA.
- 2-Oxobutanoate + H+ + Pyruvate → (S)-2-Aceto-2-hydroxybutanoate + CO2 in the cytosol. 2-aceto-2-hydroxybutanoate synthase (EC 2.2.1.6), encoded by (WP_042390432.1 and ilvN) or (ilvN and WP_042393446.1) or (ilvM and WP_042395029.1).
- (S)-2-Aceto-2-hydroxybutanoate + H+ + NADPH ⇌ (R)-2,3-Dihydroxy-3-methylpentanoate + NADP+ in the cytosol. Ketol-acid reductoisomerase (2-Acetolactate) (EC 1.1.1.86), encoded by WP_042395010.1.
- (R)-2,3-Dihydroxy-3-methylpentanoate → (S)-3-Methyl-2-oxopentanoate + H2O in the cytosol. Dihydroxy-acid dehydratase (2,3-dihydroxy-3-methylpentanoate) (EC 4.2.1.9), encoded by WP_042395021.1.
- 2-Oxoglutarate + L-Isoleucine ⇌ (S)-3-Methyl-2-oxopentanoate + L-Glutamate in the cytosol. Isoleucine transaminase (EC 2.6.1.42), encoded by WP_042395023.1.
- 4-Methyl-2-oxopentanoate + L-Glutamate → 2-Oxoglutarate + L-Leucine in the cytosol. Leucine transaminase (irreversible) (EC 2.6.1.67), encoded by WP_042388847.1 or WP_042395023.1.
- H+ + 2 Pyruvate → (S)-2-Acetolactate + CO2 in the cytosol. Acetolactate synthase (EC 2.2.1.6), encoded by (WP_042390432.1 and ilvN) or (ilvN and WP_042393446.1) or (ilvM and WP_042395029.1).
- (R)-2,3-Dihydroxy-3-methylbutanoate + NADP+ ⇌ (S)-2-Acetolactate + H+ + NADPH in the cytosol. Ketol-acid reductoisomerase (2,3-dihydroxy-3-methylbutanoate) (EC 1.1.1.86), encoded by WP_042395010.1.
- 3-Carboxy-2-hydroxy-4-methylpentanoate + NAD+ → 3-Carboxy-4-methyl-2-oxopentanoate + H+ + NADH in the cytosol. 3-isopropylmalate dehydrogenase (EC 1.1.1.85), encoded by WP_042390427.1.
- 3-Carboxy-4-methyl-2-oxopentanoate + H+ → 4-Methyl-2-oxopentanoate + CO2 in the cytosol. 2-Oxo-4-methyl-3-carboxypentanoate decarboxylation (EC 1.1.1.85), encoded by WP_042390427.1 (can also be spontaneous).
- 3-Carboxy-2-hydroxy-4-methylpentanoate ⇌ 2-Isopropylmaleate + H2O in the cytosol. 3-isopropylmalate dehydratase (EC 4.2.1.33), encoded by WP_042390423.1 and WP_042390425.1.
- L-Threonine → 2-Oxobutanoate + Ammonium in the cytosol. L-threonine deaminase (EC 4.3.1.19), encoded by FN633_RS16405 or WP_042391294.1 or WP_042395018.1.

Genes: WP_042390432.1, ilvN, WP_042393446.1, ilvM, WP_042395029.1, WP_042395021.1, WP_042395023.1, WP_042390427.1, WP_042390423.1, WP_042390425.1, WP_042387623.1, WP_042390428.1, WP_042395010.1, WP_042388847.1, FN633_RS16405, WP_042391294.1, WP_042395018.1, WP_042392206.1, avtA